Organism: Thermodesulfatator indicus DSM 15286. Proteins placed by automatic annotation (unreviewed entries).

Other members. Genes: Thein_1052 (F8ADV8)

Pathway: Fe-Mo cofactor biosynthesis (cofactor biosynthesis) in Thermodesulfatator indicus DSM 15286.
